EMBL GEMs Streptomyces vitaminophilus DSM 41686: Membrane bioenergetics
Organism: Streptomyces vitaminophilus DSM 41686
3 reactions and 4 genes.
The model file names no subsystems; reactions are grouped by the subsystem or pathway that their identifiers have in BiGG, VMH, KEGG or MetaCyc, so a group may be only a fragment of its pathway.

1. FMN reductase  NADPH dependent (FMNRy)
   FMN + H+ + NADPH => NADP+ + Flavin mononucleotide reduced  (cytosol)

2. NADH dehydrogenase  Menaquinone 7  no proton (NADH4)
   H+ + NADH + Menaquinone 7 => NAD+ + Menaquinol 7  (cytosol)
   Genes: WP_018385070.1 or WP_018386322.1

3. Nitrate reductase (NTR3B)
   2 H+ [cytosol] + Nitrate [cytosol] + Menaquinol 7 [cytosol] => H2O [cytosol] + Nitrite [cytosol] + 2 H+ [extracellular space] + Menaquinone 7 [cytosol]
   Genes: WP_018382887.1 and WP_018382888.1

Genes: WP_018385070.1, WP_018386322.1, WP_018382887.1, WP_018382888.1